DUMP biosynthesis in Aminomonas paucivorans DSM 12260

Class: Pyrimidine metabolism. Proteins placed by automatic annotation (unreviewed entries).

Sub-pathway: dUMP from dCTP (dUTP route)
Step 2 of 2: dUTP diphosphatase (EC 3.6.1.23). Genes: dut (Apau_1134, E3CXV0)
  dUTP + H2O = dUMP + diphosphate + H(+) [RHEA:10248]
